Ubiquinone biosynthesis in Mycobacterium avium sub paratuberculosis K-10

Genome GCF_000007865.1 (Actinomycetota); 6 of 9 orthologous groups present.

- UbiA, 4-hydroxybenzoate polyprenyltransferase (COG0382; EC 2.5.1.39): MAP_RS01075 (WP_003872571.1, 305 aa)
- UbiD, 3-polyprenyl-4-hydroxybenzoate decarboxylase catalytic subunit (COG0043; EC 4.1.1.98): MAP_RS08320 (WP_016706304.1, 473 aa)
- UbiX, 3-polyprenyl-4-hydroxybenzoate decarboxylase partner subunit (COG0163; EC 2.5.1.129): MAP_RS08310 (WP_003876616.1, 207 aa)
- UbiH, 2-polyprenyl-6-methoxyphenol hydroxylase (COG0654; EC 1.14.13.240): MAP_RS02465 (WP_003875638.1, 477 aa), MAP_RS03545 (WP_003873044.1, 580 aa), MAP_RS04055 (WP_003872930.1, 402 aa), MAP_RS04275 (WP_010948989.1, 137 aa), MAP_RS08565 (WP_003877978.1, 503 aa), MAP_RS09730 (WP_010949410.1, 481 aa), MAP_RS10170 (WP_010949442.1, 506 aa), MAP_RS12820 (WP_003875567.1, 375 aa), MAP_RS17315 (WP_003878947.1, 469 aa), MAP_RS21565 (WP_003879465.1, 413 aa), MAP_RS21900 (WP_010950287.1, 399 aa)
- AarF, Probable protein kinase of UbiI (COG0661): MAP_RS16935 (WP_003874633.1, 447 aa), MAP_RS21140 (WP_010950242.1, 452 aa)
- UbiG, 2-polyprenyl-6-hydroxyphenol methylase (COG2227; EC 2.1.1.222): MAP_RS00635 (WP_016706179.1, 229 aa), MAP_RS01520 (WP_019305910.1, 226 aa), MAP_RS04045 (WP_003877324.1, 200 aa), MAP_RS05120 (WP_003872718.1, 403 aa), MAP_RS06835 (WP_003876258.1, 199 aa), MAP_RS07215 (WP_010949191.1, 6384 aa), MAP_RS07530 (WP_003876453.1, 191 aa), MAP_RS10040 (WP_003872346.1, 216 aa), MAP_RS13430 (WP_003878504.1, 211 aa), MAP_RS14300 (WP_003875266.1, 250 aa), MAP_RS15690 (WP_010949818.1, 274 aa), MAP_RS17855 (WP_003879014.1, 201 aa), MAP_RS22985 (WP_003876872.1, 210 aa)
Not found in this genome: UbiC (COG3161), COQ7 (COG2941), COQ4 (COG5031)
